# Vesicle trafficking > multi-pathway trafficking regulation > target membrane fusion > SNARE membrane fusion complexes > Qbc-type SNARE components > SNAP25-group component

Organism: Beta vulgaris subsp. vulgaris
Source: MapMan bin assignment (MapMan store resource 534)

Genes assigned to this bin (2):
- bv5_113890_romz
- bv6_136880_dejq

Identifier: 22.5.3.1.3.1
Parent bin: Vesicle trafficking > multi-pathway trafficking regulation > target membrane fusion > SNARE membrane fusion complexes > Qbc-type SNARE components
